Pathway: Ubiquinone and other terpenoid-quinone biosynthesis - Altererythrobacter rubellus
KEGG pathway arue00130
Organism: Altererythrobacter rubellus (Prokaryotes > Bacteria > Alphaproteobacteria > Altererythrobacter)
Genes are placed on KEGG's reference pathway by orthology. The organism may not use every step.
Only part of this genome's gene assignments is listed here.
Class: Metabolism > Metabolism of cofactors and vitamins

Reactions
  4-Hydroxybenzoate + all-trans-Polyprenyl diphosphate => 4-Hydroxy-3-polyprenylbenzoate. all-trans-Polyprenyl diphosphate + 4-Hydroxybenzoate <=> 4-Hydroxy-3-polyprenylbenzoate + Diphosphate (R05000, EC 2.5.1.39). Catalysed by 4-hydroxybenzoate polyprenyltransferase: ubiA (QQX03_06610).
  2-Methoxy-6-all-trans-polyprenyl-1,4-benzoquinol => 5-Methoxy-2-methyl-3-(all-trans-polyprenyl)benzene-1,4-diol. S-Adenosyl-L-methionine + 2-Methoxy-6-all-trans-polyprenyl-1,4-benzoquinol <=> S-Adenosyl-L-homocysteine + 5-Methoxy-2-methyl-3-(all-trans-polyprenyl)benzene-1,4-diol (R09737, EC 2.1.1.201). Catalysed by demethylmenaquinone methyltransferase / 2-methoxy-6-polyprenyl-1,4-benzoquinol methylase: QQX03_11470.
  Demethylmenaquinol => Menaquinol. Demethylmenaquinol + S-Adenosyl-L-methionine <=> Menaquinol + S-Adenosyl-L-homocysteine (R09736, EC 2.1.1.163). Catalysed by demethylmenaquinone methyltransferase / 2-methoxy-6-polyprenyl-1,4-benzoquinol methylase: QQX03_11470.
  2-Polyprenyl-6-hydroxyphenol => 2-Polyprenyl-6-methoxyphenol. 2-Polyprenyl-6-hydroxyphenol + S-Adenosyl-L-methionine <=> 2-Polyprenyl-6-methoxyphenol + S-Adenosyl-L-homocysteine (R08769, EC 2.1.1.222). Catalysed by 2-polyprenyl-6-hydroxyphenyl methylase / 3-demethylubiquinone-9 3-methyltransferase: ubiG (QQX03_03390).
  3-Demethylubiquinol => Ubiquinol. S-Adenosyl-L-methionine + 3-Demethylubiquinol <=> S-Adenosyl-L-homocysteine + Ubiquinol (R12657, EC 2.1.1.64). Catalysed by 2-polyprenyl-6-hydroxyphenyl methylase / 3-demethylubiquinone-9 3-methyltransferase: ubiG.
  3-(4-Hydroxyphenyl)pyruvate => Homogentisate. 3-(4-Hydroxyphenyl)pyruvate + Oxygen <=> Homogentisate + CO2 (R02521, EC 1.13.11.27). Catalysed by 4-hydroxyphenylpyruvate dioxygenase: hppD (QQX03_04695).
  2-Polyprenyl-6-methoxy-1,4-benzoquinone + S-Adenosyl-L-methionine <=> 2-Polyprenyl-3-methyl-6-methoxy-1,4-benzoquinone + S-Adenosyl-L-homocysteine (R08774). Catalysed by demethylmenaquinone methyltransferase / 2-methoxy-6-polyprenyl-1,4-benzoquinol methylase: QQX03_11470.
